Organism: Neurospora tetrasperma FGSC 2508. Proteins placed by automatic annotation (unreviewed entries).

Other members. Genes: NEUTE1DRAFT_36383 (F8MAI8), NEUTE1DRAFT_99999 (F8MIV6), NEUTE1DRAFT_104887 (F8N4C2), NEUTE1DRAFT_125528 (F8N4T9)

Pathway: xylan degradation (glycan degradation) in Neurospora tetrasperma FGSC 2508.
